Organism: Halobacillus litoralis. Proteins placed by automatic annotation (unreviewed entries).

Sub-pathway: L-isoleucine from 2-oxobutanoate
Step 1 of 4: acetolactate synthase (EC 2.2.1.6). Genes: ilvB (HLI_04620, A0A410MA31), ilvN (HLI_04615, A0A410MA64), ilvB (GLV98_11350, A0A845E2X4), ilvN (GLV98_11345, A0A845E5W1)
  2 pyruvate + H(+) = (2S)-2-acetolactate + CO2 [RHEA:25249]
Step 2 of 4: ketol-acid reductoisomerase (NADP(+)) (EC 1.1.1.86); ketol-acid reductoisomerase [NAD(P)(+)] (EC 1.1.1.383). Genes: ilvC (HLI_04610, A0A410MA11), ilvC (GLV98_11340, A0A845E5F6)
  (2R)-2,3-dihydroxy-3-methylbutanoate + NADP(+) = (2S)-2-acetolactate + NADPH + H(+) [RHEA:22068]
  (2R,3R)-2,3-dihydroxy-3-methylpentanoate + NADP(+) = (S)-2-ethyl-2-hydroxy-3-oxobutanoate + NADPH + H(+) [RHEA:13493]
Step 3 of 4: dihydroxy-acid dehydratase (EC 4.2.1.9). Genes: ilvD (HLI_17015, A0A410MGJ8), ilvD (GLV98_06255, A0A845ECU9)
  (2R)-2,3-dihydroxy-3-methylbutanoate = 3-methyl-2-oxobutanoate + H2O [RHEA:24809]
  (2R,3R)-2,3-dihydroxy-3-methylpentanoate = (S)-3-methyl-2-oxopentanoate + H2O [RHEA:27694]
Step 4 of 4: branched-chain-amino-acid transaminase (EC 2.6.1.42). Genes: ilvE (HLI_04625, A0A410MA57)
  L-leucine + 2-oxoglutarate = 4-methyl-2-oxopentanoate + L-glutamate [RHEA:18321]
  L-valine + 2-oxoglutarate = 3-methyl-2-oxobutanoate + L-glutamate [RHEA:24813]
  L-isoleucine + 2-oxoglutarate = (S)-3-methyl-2-oxopentanoate + L-glutamate [RHEA:24801]
Step 4 of 4: branched-chain-amino-acid transaminase (EC 2.6.1.42). Genes: HLI_12815 (A0A410ME85)
  L-isoleucine + 2-oxoglutarate = (S)-3-methyl-2-oxopentanoate + L-glutamate [RHEA:24801]
  L-leucine + 2-oxoglutarate = 4-methyl-2-oxopentanoate + L-glutamate [RHEA:18321]
  L-valine + 2-oxoglutarate = 3-methyl-2-oxobutanoate + L-glutamate [RHEA:24813]
Step 4 of 4: branched-chain-amino-acid transaminase (EC 2.6.1.42). Genes: ilvE (GLV98_11355, A0A845E369)
  L-isoleucine + 2-oxoglutarate = (S)-3-methyl-2-oxopentanoate + L-glutamate [RHEA:24801]
  L-valine + 2-oxoglutarate = 3-methyl-2-oxobutanoate + L-glutamate [RHEA:24813]
  L-leucine + 2-oxoglutarate = 4-methyl-2-oxopentanoate + L-glutamate [RHEA:18321]
Step 4 of 4: branched-chain-amino-acid transaminase (EC 2.6.1.42). Genes: ilvE (HLI_02535, A0A410M8W2), GLV98_14950 (A0A845EGJ5)
  L-valine + 2-oxoglutarate = 3-methyl-2-oxobutanoate + L-glutamate [RHEA:24813]
  L-isoleucine + 2-oxoglutarate = (S)-3-methyl-2-oxopentanoate + L-glutamate [RHEA:24801]
  L-leucine + 2-oxoglutarate = 4-methyl-2-oxopentanoate + L-glutamate [RHEA:18321]

Pathway: L-isoleucine biosynthesis (amino-acid biosynthesis) in Halobacillus litoralis.
